Glutathione biosynthesis in Himantopus himantopus

Class: Sulfur metabolism. Proteins placed by automatic annotation (unreviewed entries).

Sub-pathway: glutathione from L-cysteine and L-glutamate
Step 1 of 2: glutamate--cysteine ligase (EC 6.3.2.2). Genes: Gclc (HIMHIM_R10630, A0A7L1LB92)
  L-cysteine + L-glutamate + ATP = gamma-L-glutamyl-L-cysteine + ADP + phosphate + H(+) [RHEA:13285]
Step 2 of 2: glutathione synthase (EC 6.3.2.3). Genes: Gss (HIMHIM_R11627, A0A7L1L701)
  gamma-L-glutamyl-L-cysteine + glycine + ATP = glutathione + ADP + phosphate + H(+) [RHEA:13557]
  gamma-L-glutamyl-(2S)-2-aminobutanoate + glycine + ATP = ophthalmate + ADP + phosphate + H(+) [RHEA:72075]

Not placed at a step:
Other members. Genes: Gclm (HIMHIM_R12358, A0A7L1L407)
